Organism: Grimontia hollisae FDAARGOS 111, genome GCF_001558255.2 (Gammaproteobacteria); 11 of 12 orthologous groups of one pathway present.

- ArgA, N-acetylglutamate synthase (COG1246; EC 2.3.1.1): AL542_RS06350 (WP_172465014.1, 451 aa), AL542_RS08540 (WP_005501397.1, 625 aa), AL542_RS10590 (WP_040527986.1, 144 aa), AL542_RS12170 (WP_005503978.1, 302 aa)
  L-glutamate + acetyl-CoA = N-acetyl-L-glutamate + CoA + H(+)
- ArgB, N-acetylglutamate kinase (COG0548; EC 2.7.2.8): AL542_RS06350 (WP_172465014.1, 451 aa), AL542_RS08550 (WP_005501400.1, 259 aa)
  N-acetyl-L-glutamate + ATP = N-acetyl-L-glutamyl 5-phosphate + ADP
- ArgC, N-acetyl-gamma-glutamylphosphate reductase (COG0002; EC 1.2.1.38): AL542_RS08555 (WP_005501402.1, 335 aa)
  N-acetyl-L-glutamate 5-semialdehyde + phosphate + NADP(+) = N-acetyl-L-glutamyl 5-phosphate + NADPH + H(+)
- ArgD, Acetylornithine aminotransferase (COG0160; EC 2.6.1.11): AL542_RS00905 (WP_040528805.1, 421 aa), AL542_RS03495 (WP_005504728.1, 422 aa), AL542_RS15220 (WP_005503176.1, 967 aa)
  N(2)-acetyl-L-ornithine + 2-oxoglutarate = N-acetyl-L-glutamate 5-semialdehyde + L-glutamate
- ArgD, Acetylornithine aminotransferase (COG4992; EC 2.6.1.11;EC 2.6.1.17): AL542_RS08425 (WP_005501341.1, 405 aa)
  N(2)-acetyl-L-ornithine + 2-oxoglutarate = N-acetyl-L-glutamate 5-semialdehyde + L-glutamate; N-succinyl-(2S,6S)-2,6-diaminopimelate + 2-oxoglutarate = (S)-2-succinylamino-6-oxoheptanedioate + L-glutamate
- ArgE, Acetylornithine deacetylase (COG0624; EC 3.5.1.16): AL542_RS05805 (WP_005506740.1, 378 aa), AL542_RS14410 (WP_005503400.1, 373 aa)
  N(2)-acetyl-L-ornithine + H2O = L-ornithine + acetate
- CarA, Carbamoylphosphate synthase small subunit (COG0505; EC 6.3.5.5): AL542_RS12665 (WP_005503878.1, 379 aa)
  hydrogencarbonate + L-glutamine + 2 ATP + H2O = carbamoyl phosphate + L-glutamate + 2 ADP + phosphate + 2 H(+)
- CarB, Carbamoylphosphate synthase large subunit (COG0458; EC 6.3.5.5): AL542_RS12670 (WP_005503877.1, 1077 aa), AL542_RS15115 (WP_005503198.1, 409 aa)
  hydrogencarbonate + L-glutamine + 2 ATP + H2O = carbamoyl phosphate + L-glutamate + 2 ADP + phosphate + 2 H(+)
- ArgF, Ornithine carbamoyltransferase (COG0078; EC 2.1.3.3): AL542_RS12160 (WP_005503980.1, 334 aa)
  carbamoyl phosphate + L-ornithine = L-citrulline + phosphate + H(+)
- ArgG, Argininosuccinate synthase (COG0137; EC 6.3.4.5): AL542_RS08545 (WP_005501398.1, 403 aa)
  L-citrulline + L-aspartate + ATP = 2-(N(omega)-L-arginino)succinate + AMP + diphosphate + H(+)
- ArgH, Argininosuccinate lyase (COG0165; EC 4.3.2.1): AL542_RS08540 (WP_005501397.1, 625 aa)
  2-(N(omega)-L-arginino)succinate = fumarate + L-arginine
Not found in this genome: ArgJ (COG1364)

Pathway or system: Arginine biosynthesis.
